# Other types of O-glycan biosynthesis - Brachybacterium vulturis
KEGG pathway brz00514
Organism: Brachybacterium vulturis (Prokaryotes > Bacteria > Actinomycetota > Brachybacterium)
Derived from the reference map by orthology, which does not show that the pathway is active here.
Only part of this genome's gene assignments is listed here.
Class: Metabolism > Glycan biosynthesis and metabolism

## Reactions
* Dolichyl phosphate D-mannose + [Protein]-L-serine <=> Dolichyl phosphate + G13027 (R07620, EC 2.4.1.109). Catalysed by dolichyl-phosphate-mannose-protein mannosyltransferase: CFK38_12930.
